UMP biosynthesis via de novo pathway in Erythrobacter insulae

Class: Pyrimidine metabolism. Proteins placed by automatic annotation (unreviewed entries).

Sub-pathway: (S)-dihydroorotate from bicarbonate
Step 1 of 3: carbamoyl-phosphate synthase (glutamine-hydrolyzing) (EC 6.3.5.5); glutaminase (EC 3.5.1.2). Genes: carA (FGU71_13030, A0A547P706)
  hydrogencarbonate + L-glutamine + 2 ATP + H2O = carbamoyl phosphate + L-glutamate + 2 ADP + phosphate + 2 H(+) [RHEA:18633]
  L-glutamine + H2O = L-glutamate + NH4(+) [RHEA:15889]
Step 1 of 3: carbamoyl-phosphate synthase (glutamine-hydrolyzing) (EC 6.3.5.5); carbamoyl-phosphate synthase (ammonia) (EC 6.3.4.16). Genes: carB (FGU71_13020, A0A547P702)
  hydrogencarbonate + L-glutamine + 2 ATP + H2O = carbamoyl phosphate + L-glutamate + 2 ADP + phosphate + 2 H(+) [RHEA:18633]
  hydrogencarbonate + NH4(+) + 2 ATP = carbamoyl phosphate + 2 ADP + phosphate + 2 H(+) [RHEA:18029]
Step 2 of 3: aspartate carbamoyltransferase (EC 2.1.3.2). Genes: pyrB (FGU71_02415, A0A547P9K9)
  carbamoyl phosphate + L-aspartate = N-carbamoyl-L-aspartate + phosphate + H(+) [RHEA:20013]
Step 3 of 3: dihydroorotase (EC 3.5.2.3). Genes: pyrC (FGU71_00680, A0A547P8T8)
  (S)-dihydroorotate + H2O = N-carbamoyl-L-aspartate + H(+) [RHEA:24296]

Sub-pathway: orotate from (S)-dihydroorotate (quinone route)
Step 1 of 1: dihydroorotate dehydrogenase (quinone) (EC 1.3.5.2). Genes: pyrD (FGU71_05305, A0A547PB06)
  (S)-dihydroorotate + a quinone = orotate + a quinol [RHEA:30187]

Sub-pathway: UMP from orotate
Step 1 of 2: orotate phosphoribosyltransferase (EC 2.4.2.10). Genes: pyrE (FGU71_00805, A0A547P8S7)
  orotidine 5'-phosphate + diphosphate = orotate + 5-phospho-alpha-D-ribose 1-diphosphate [RHEA:10380]
Step 2 of 2: orotidine-5'-phosphate decarboxylase (EC 4.1.1.23). Genes: pyrF (FGU71_11340, A0A547PE47)
  orotidine 5'-phosphate + H(+) = UMP + CO2 [RHEA:11596]
